Pathway: Gastric cancer - Colobus angolensis palliatus (Angola colobus)
KEGG pathway cang05226
Organism: Colobus angolensis palliatus (Angola colobus) (Eukaryotes > Animals > Mammals > Primates)
The steps and any description are KEGG's general ones. This genome's genes are matched to them by orthology.
Class: Human Diseases > Cancer: specific types

Gastric cancer (GC) is one of the world's most common cancers. According to Lauren's histological classification gastric cancer is divided into two distinct histological groups - the intestinal and diffuse types. Several genetic changes have been identified in intestinal-type GC. The intestinal metaplasia is characterized by mutations in p53 gene, reduced expression of retinoic acid receptor beta (RAR-beta) and hTERT expression. Gastric adenomas furthermore display mutations in the APC gene, reduced p27 expression and cyclin E amplification. In addition, amplification and overexpression of c-ErbB2, reduced TGF-beta receptor type I (TGFBRI) expression and complete loss of p27 expression are commonly observed in more advanced GC. The main molecular changes observed in diffuse-type GCs include loss of E-cadherin function by mutations in CDH1 and amplification of MET and FGFR2F.

Interactions and regulation (reference wiring, genes placed by orthology)
  CDX2 induces expression of MUC2, CDH17, REG4 and ABCB1.
  CDX2 represses expression of SHH.
  WNT1 group (WNT1, WNT2, WNT2B, WNT3A, WNT3, WNT4, WNT5A, WNT5B, WNT6, WNT7A, WNT7B, WNT8A, WNT8B, WNT9B, WNT10A, WNT10B, WNT11, WNT16) activates the complex of LRP5/LRP6 + FZD1 group (FZD1, FZD7, FZD2, FZD3, FZD4, FZD8, FZD5, FZD6, FZD9, FZD10).
  FZD1 group activates DVL1/DVL2/DVL3.
  DVL1/DVL2/DVL3 binds FRAT2.
  DVL1/DVL2/DVL3 inhibits GSK3B.
  The complex of AXIN1/AXIN2 + APC/APC2 + GSK3B inhibits the complex of CSNK1A1/CSNK1A1L + CTNNB1 by phosphorylation.
  CTNNB1 activates TCF7 group (TCF7, TCF7L1, TCF7L2, LEF1).
  TCF7 group induces expression of MYC and CCND1.
  Retinoate/9-cis-Retinoic acid activates the complex of RARB + RXRA/RXRB/RXRG (this link is lost in the disease state).
  TP53 has lost its interaction with CDKN1A, GADD45A/GADD45G/GADD45B, BAX, BAK1, DDB2 and POLK.
  EGF activates the complex of ERBB2 + EGFR.
  The complex of ERBB2 + EGFR activates SHC1 group (SHC1, SHC2, SHC3, SHC4) and PIK3CB group (PIK3CB, PIK3CA, PIK3CD, PIK3R1, PIK3R2, PIK3R3).
  SHC1 group activates GRB2.
  GRB2 activates SOS2/SOS1.
  SOS2/SOS1 activates HRAS group (HRAS, KRAS, NRAS, 105504520 [NRAS]).
  HRAS group activates ARAF/BRAF/RAF1.
  ARAF/BRAF/RAF1 activates MAP2K1/MAP2K2 by phosphorylation.
  MAP2K1/MAP2K2 activates MAPK1/MAPK3 by phosphorylation.
  PIK3CB group activates Phosphatidylinositol-3,4,5-trisphosphate.
  Phosphatidylinositol-3,4,5-trisphosphate activates AKT1/AKT2/AKT3.
  AKT1/AKT2/AKT3 indirectly activates MTOR.
  AKT1/AKT2/AKT3 inhibits TP53 by phosphorylation.
  TP53 inhibits BCL2.
  MTOR activates RPS6KB2/RPS6KB1.
  TERT activates DNA.
  TGFB1/TGFB2/TGFB3 activates the complex of TGFBR1 + TGFBR2.
  The complex of TGFBR1 + TGFBR2 has lost its interaction with SMAD2/SMAD3.
  SMAD2/SMAD3 binds SMAD4.
  SMAD2/SMAD3 induces expression of CDKN2B and CDKN1A (this link is lost in the disease state).
  CDKN1B inhibits the complex of CCNE2/CCNE1 + CDK2 (this link is lost in the disease state).
  The complex of CCNE2/CCNE1 + CDK2 phosphorylates RB1.
  RB1 dissociates from E2F1/E2F2/E2F3.
  CDH1 binds CTNNA2/CTNNA1 and JUP.
  CDH1 binds CTNNB1 (missing interaction).
  HGF activates MET.
  MET activates GRB2 and GAB1.
  GAB1 activates PIK3CB group.
  AKT1/AKT2/AKT3 inhibits GSK3B.
  FGF1 group (FGF1, FGF2, FGF16, FGF7, FGF18, FGF9, FGF17, FGF6, FGF5, FGF10, FGF20, FGF22, FGF8, FGF19, FGF21, FGF23) activates FGFR2.
  FGFR2 activates GRB2 and GAB1.
  TERT activates DNA.
  TP53 induces expression of CDKN1A, GADD45A/GADD45G/GADD45B, BAX, BAK1, DDB2 and POLK (this link is lost in the disease state).

Genes
  CDX2 (105523487): homeobox protein CDX-2 isoform X1 [K22234]
  MUC2 (105503283): LOW QUALITY PROTEIN: mucin-2 [K10955]
  CDH17 (105508214): cadherin-17 [K06811]
  REG4 (105505255): regenerating islet-derived protein 4 isoform X1 [K22244]
  ABCB1 (105525957): multidrug resistance protein 1 [K05658; EC 7.6.2.2]
  SHH (105511473): sonic hedgehog protein [K11988]
  TP53 (105523626): cellular tumor antigen p53 isoform X1 [K04451]
  CDKN1A (105514162): cyclin-dependent kinase inhibitor 1 isoform X1 [K06625]
  GADD45A (105508083): growth arrest and DNA damage-inducible protein GADD45 alpha isoform X1 [K04402]
  GADD45G (105516011): growth arrest and DNA damage-inducible protein GADD45 gamma [K04402]
  GADD45B (105527649): growth arrest and DNA damage-inducible protein GADD45 beta isoform X1 [K04402]
  BAX (105514789): apoptosis regulator BAX isoform X1 [K02159]
  BAK1 (105514219): bcl-2 homologous antagonist/killer isoform X1 [K14021]
  DDB2 (105527128): DNA damage-binding protein 2 isoform X1 [K10140]
  POLK (105524119): DNA polymerase kappa [K03511; EC 2.7.7.7]
  RARB (105521895): retinoic acid receptor beta isoform X1 [K08528]
  RXRA (105503967): retinoic acid receptor RXR-alpha isoform X1 [K08524]
  RXRB (105514236): retinoic acid receptor RXR-beta isoform X1 [K08525]
  RXRG (105505513): retinoic acid receptor RXR-gamma isoform X1 [K08526]
  WNT1 (105507640): proto-oncogene Wnt-1 [K03209]
  WNT2 (105508518): protein Wnt-2 [K00182]
  WNT2B (105505351): protein Wnt-2b isoform X1 [K00182]
  WNT3A (105524998): protein Wnt-3a [K00312]
  WNT3 (105520280): proto-oncogene Wnt-3 [K00312]
  WNT4 (105505976): protein Wnt-4 [K00408]
  WNT5A (105515434): protein Wnt-5a isoform X1 [K00444]
  WNT5B (105503903): protein Wnt-5b isoform X1 [K00444]
  WNT6 (105504714): protein Wnt-6 [K00445]
  WNT7A (105517901): protein Wnt-7a [K00572]
  WNT7B (105506562): protein Wnt-7b [K00572]
  WNT8A (105506967): protein Wnt-8a [K00714]
  WNT8B (105507141): protein Wnt-8b [K00714]
  WNT9B (105520282): protein Wnt-9b [K01064]
  WNT10A (105504785): protein Wnt-10a [K01357]
  WNT10B (105507641): protein Wnt-10b [K01357]
  WNT11 (105511852): protein Wnt-11 [K01384]
  WNT16 (105508531): protein Wnt-16 [K01558]
  FZD1 (105521875): frizzled-1 [K02432]
  FZD7 (105517398): frizzled-7 [K02432]
  FZD2 (105510410): frizzled-2 [K02235]
  FZD3 (105513645): frizzled-3 [K02329]
  FZD4 (105509307): frizzled-4 [K02354]
  FZD8 (105521864): frizzled-8 [K02375]
  FZD5 (105517355): frizzled-5 [K02375]
  FZD6 (105503962): frizzled-6 isoform X1 [K02376]
  FZD9 (105503772): frizzled-9 [K02842]
  FZD10 (105525538): frizzled-10 [K02842]
  LRP5 (105512067): low-density lipoprotein receptor-related protein 5 isoform X1 [K03068]
  LRP6 (105520153): low-density lipoprotein receptor-related protein 6 isoform X1 [K03068]
  DVL1 (105522019): segment polarity protein dishevelled homolog DVL-1 isoform X1 [K02353]
  DVL2 (105523586): segment polarity protein dishevelled homolog DVL-2 isoform X1 [K02353]
  DVL3 (105514470): segment polarity protein dishevelled homolog DVL-3 isoform X1 [K02353]
  FRAT2 (105518300): GSK-3-binding protein FRAT2 [K03096]
  GSK3B (105510739): glycogen synthase kinase-3 beta isoform X1 [K03083; EC 2.7.11.26]
  AXIN1 (105524707): axin-1 [K02157]
  AXIN2 (105514689): axin-2 [K04385]
  APC (105523472): adenomatous polyposis coli protein isoform X1 [K02085]
  APC2 (105527685): adenomatous polyposis coli protein 2 [K02085]
  CTNNB1 (105518088): catenin beta-1 isoform X1 [K02105]
  CSNK1A1 (105504217): casein kinase I isoform alpha isoform X1 [K08957; EC 2.7.11.1]
  CSNK1A1L (105512534): casein kinase I isoform alpha-like [K08957; EC 2.7.11.1]
  TCF7 (105518212): LOW QUALITY PROTEIN: transcription factor 7 [K02620]
  TCF7L1 (105527514): transcription factor 7-like 1 isoform X1 [K04490]
  TCF7L2 (105501828): transcription factor 7-like 2 [K04491]
  LEF1 (105514397): lymphoid enhancer-binding factor 1 isoform X1 [K04492]
  MYC (105509076): myc proto-oncogene protein [K04377]
  CCND1 (105512055): G1/S-specific cyclin-D1 isoform X1 [K04503]
  TERT (105519702): telomerase reverse transcriptase [K11126; EC 2.7.7.49]
  EGF (105514419): pro-epidermal growth factor isoform X1 [K04357]
  EGFR (105500265): epidermal growth factor receptor [K04361; EC 2.7.10.1]
  ERBB2 (105503119): receptor tyrosine-protein kinase erbB-2 isoform X1 [K05083; EC 2.7.10.1]
  SHC1 (105502016): SHC-transforming protein 1 isoform X1 [K06279]
  SHC2 (105527663): SHC-transforming protein 2 [K17447]
  SHC3 (105516026): SHC-transforming protein 3 [K17448]
  SHC4 (105502189): SHC-transforming protein 4 [K17449]
  GRB2 (105513930): growth factor receptor-bound protein 2 [K04364]
  SOS2 (105522392): son of sevenless homolog 2 isoform X1 [K03099]
  SOS1 (105507449): son of sevenless homolog 1 [K03099]
  HRAS (105503192): GTPase HRas isoform X1 [K02833]
  KRAS (105515217): GTPase KRas isoform X1 [K07827]
  105504520: GTPase NRas [K07828]
  NRAS (105505387): GTPase NRas [K07828]
  ARAF (105509473): serine/threonine-protein kinase A-Raf [K08845; EC 2.7.11.1]
  BRAF (105511179): serine/threonine-protein kinase B-raf [K04365; EC 2.7.11.1]
  RAF1 (105519101): RAF proto-oncogene serine/threonine-protein kinase isoform X1 [K04366; EC 2.7.11.1]
  MAP2K1 (105510526): dual specificity mitogen-activated protein kinase kinase 1 [K04368; EC 2.7.12.2]
  MAP2K2 (105512832): dual specificity mitogen-activated protein kinase kinase 2 [K04369; EC 2.7.12.2]
  MAPK1 (105515489): mitogen-activated protein kinase 1 [K04371; EC 2.7.11.24]
  MAPK3 (105505634): mitogen-activated protein kinase 3 isoform X1 [K04371; EC 2.7.11.24]
  PIK3CB (105523405): phosphatidylinositol 4,5-bisphosphate 3-kinase catalytic subunit beta isoform [K00922; EC 2.7.1.153]
  PIK3CA (105523708): phosphatidylinositol 4,5-bisphosphate 3-kinase catalytic subunit alpha isoform [K00922; EC 2.7.1.153]
  PIK3CD (105507333): phosphatidylinositol 4,5-bisphosphate 3-kinase catalytic subunit delta isoform [K00922; EC 2.7.1.153]
  PIK3R1 (105524169): phosphatidylinositol 3-kinase regulatory subunit alpha isoform X1 [K02649]
  PIK3R2 (105500411): phosphatidylinositol 3-kinase regulatory subunit beta [K02649]
  PIK3R3 (105515019): phosphatidylinositol 3-kinase regulatory subunit gamma isoform X1 [K02649]
  AKT1 (105518411): RAC-alpha serine/threonine-protein kinase isoform X1 [K04456; EC 2.7.11.1]
  AKT2 (105519178): RAC-beta serine/threonine-protein kinase [K04456; EC 2.7.11.1]
  AKT3 (105521497): RAC-gamma serine/threonine-protein kinase isoform X1 [K04456; EC 2.7.11.1]
  MTOR (105507357): serine/threonine-protein kinase mTOR [K07203; EC 2.7.11.1]
  RPS6KB2 (105512091): ribosomal protein S6 kinase beta-2 [K04688; EC 2.7.11.1]
  RPS6KB1 (105520079): ribosomal protein S6 kinase beta-1 isoform X1 [K04688; EC 2.7.11.1]
  BCL2 (105520028): apoptosis regulator Bcl-2 [K02161]
  MLH1 (105519831): LOW QUALITY PROTEIN: DNA mismatch repair protein Mlh1 [K08734]
  CDKN1B (105520264): cyclin-dependent kinase inhibitor 1B isoform X1 [K06624]
  CDK2 (105500566): cyclin-dependent kinase 2 isoform X1 [K02206; EC 2.7.11.22]
  CCNE2 (105508203): G1/S-specific cyclin-E2 isoform X1 [K06626]
  CCNE1 (105516826): G1/S-specific cyclin-E1 isoform X1 [K06626]
  RB1 (105510064): retinoblastoma-associated protein [K06618]
  E2F1 (105525035): transcription factor E2F1 [K17454]
  E2F2 (105514294): transcription factor E2F2 [K09389]
  E2F3 (105526691): transcription factor E2F3 [K06620]
  TGFB1 (105507882): transforming growth factor beta-1 [K13375]
  TGFB2 (105502787): transforming growth factor beta-2 isoform X1 [K13376]
  TGFB3 (105517128): transforming growth factor beta-3 [K13377]
  TGFBR1 (105509956): TGF-beta receptor type-1 [K04674; EC 2.7.11.30]
  TGFBR2 (105525773): TGF-beta receptor type-2 isoform X1 [K04388; EC 2.7.11.30]
  SMAD2 (105517011): mothers against decapentaplegic homolog 2 isoform X1 [K04500]
  SMAD3 (105510522): mothers against decapentaplegic homolog 3 isoform X1 [K23605]
  SMAD4 (105502346): mothers against decapentaplegic homolog 4 [K04501]
  CDKN2B (105503429): cyclin-dependent kinase 4 inhibitor B isoform X1 [K04685]
  CDH1 (105504620): cadherin-1 [K05689]
  CTNNA2 (105527399): catenin alpha-2 isoform X1 [K05691]
  CTNNA1 (105506982): catenin alpha-1 isoform X1 [K05691]
  JUP (105503031): junction plakoglobin [K10056]
  HGF (105501675): hepatocyte growth factor isoform X1 [K05460]
  MET (105508514): hepatocyte growth factor receptor [K05099; EC 2.7.10.1]
  FGF1 (105510120): fibroblast growth factor 1 isoform X1 [K18496]
  FGF2 (105516422): fibroblast growth factor 2 [K18497]
  FGF16 (105515618): fibroblast growth factor 16 [K04358]
  FGF7 (105502192): fibroblast growth factor 7 isoform X1 [K04358]
  FGF18 (105515843): fibroblast growth factor 18 [K04358]
  FGF9 (105523862): fibroblast growth factor 9 [K04358]
  FGF17 (105510170): fibroblast growth factor 17 isoform X1 [K04358]
  FGF6 (105503934): fibroblast growth factor 6 [K04358]
  FGF5 (105511582): fibroblast growth factor 5 isoform X1 [K04358]
  FGF10 (105525388): fibroblast growth factor 10 [K04358]
  FGF20 (105506665): fibroblast growth factor 20 [K04358]
  FGF22 (105527667): fibroblast growth factor 22 [K04358]
  FGF8 (105507121): fibroblast growth factor 8 [K04358]
  FGF19 (105512318): fibroblast growth factor 19 [K22603]
  FGF21 (105514795): fibroblast growth factor 21 [K22429]
  FGF23 (105503933): fibroblast growth factor 23 [K22428]
  FGFR2 (105503366): fibroblast growth factor receptor 2 isoform X1 [K05093; EC 2.7.10.1]
  GAB1 (105522620): GRB2-associated-binding protein 1 isoform X1 [K09593]

Compounds on the reference map, across all species
DNA; Retinoate; Phosphatidylinositol-3,4,5-trisphosphate; 9-cis-Retinoic acid

Related pathways
  MAPK signaling pathway; Cell cycle; p53 signaling pathway; PI3K-Akt signaling pathway; Wnt signaling pathway; TGF-beta signaling pathway; Adherens junction
